Organism: Leptospira santarosai str. MOR084. Proteins placed by automatic annotation (unreviewed entries).

Sub-pathway: ADP-L-glycero-beta-D-manno-heptose from D-glycero-beta-D-manno-heptose 7-phosphate
Step 4 of 4: ADP-glyceromanno-heptose 6-epimerase (EC 5.1.3.20). Genes: rfaD (LEP1GSC179_0537, A0A0E2BA62)
  ADP-D-glycero-beta-D-manno-heptose = ADP-L-glycero-beta-D-manno-heptose [RHEA:17577]

Pathway: ADP-L-glycero-beta-D-manno-heptose biosynthesis (nucleotide-sugar biosynthesis) in Leptospira santarosai str. MOR084.
